Pathway: Citrate cycle (TCA cycle) - Aspergillus luchuensis
KEGG pathway aluc00020
Organism: Aspergillus luchuensis (Eukaryotes > Fungi > Ascomycetes > Eurotiomycetes)
The steps and any description are KEGG's general ones. This genome's genes are matched to them by orthology.
Class: Metabolism > Carbohydrate metabolism

The citrate cycle (TCA cycle, Krebs cycle) is an important aerobic pathway for the final steps of the oxidation of carbohydrates and fatty acids. The cycle starts with acetyl-CoA, the activated form of acetate, derived from glycolysis and pyruvate oxidation for carbohydrates and from beta oxidation of fatty acids. The two-carbon acetyl group in acetyl-CoA is transferred to the four-carbon compound of oxaloacetate to form the six-carbon compound of citrate. In a series of reactions two carbons in citrate are oxidized to CO2 and the reaction pathway supplies NADH for use in the oxidative phosphorylation and other metabolic processes. The pathway also supplies important precursor metabolites including 2-oxoglutarate. At the end of the cycle the remaining four-carbon part is transformed back to oxaloacetate. According to the genome sequence data, many organisms seem to lack genes for the full cycle, but contain genes for specific segments.

## Citrate cycle (TCA cycle, Krebs cycle) (module M00009, complete in this genome)
Step 1: Acetyl-CoA + Oxaloacetate <=> Citrate. Citrate + CoA <=> Acetyl-CoA + H2O + Oxaloacetate (R00351, EC 2.3.3.1, 2.3.3.5). Catalysed by citrate synthase: AKAW2_40401S, CIT1 (AKAW2_40664A), AKAW2_52041S, AKAW2_60503A, AKAW2_21034S.
Step 2: Citrate <=> Isocitrate. Citrate <=> cis-Aconitate + H2O (R01325, EC 4.2.1.3). Catalysed by aconitate hydratase: ACO1_2 (AKAW2_51847A), AKAW2_70480A. Then: Isocitrate <=> cis-Aconitate + H2O (R01900, EC 4.2.1.3). Catalysed by aconitate hydratase: ACO1_2, AKAW2_70480A. Alternatively: Citrate <=> Isocitrate (R01324, EC 4.2.1.3). Catalysed by aconitate hydratase: ACO1_2, AKAW2_70480A.
Step 3: Isocitrate => 2-Oxoglutarate. Isocitrate + NADP+ <=> Oxalosuccinate + NADPH + H+ (R01899, EC 1.1.1.42). Catalysed by isocitrate dehydrogenase: IDP1 (AKAW2_11036S). Then: Oxalosuccinate <=> 2-Oxoglutarate + CO2 (R00268, EC 1.1.1.42). Catalysed by isocitrate dehydrogenase: IDP1. Alternatively: Isocitrate + NADP+ <=> 2-Oxoglutarate + CO2 + NADPH + H+ (R00267, EC 1.1.1.42). Catalysed by isocitrate dehydrogenase: IDP1. Alternatively: Isocitrate + NAD+ <=> 2-Oxoglutarate + CO2 + NADH + H+ (R00709, EC 1.1.1.41). Catalysed by isocitrate dehydrogenase (NAD+): IDH1 (AKAW2_30972S), IDH2 (AKAW2_30510A).
Step 4: 2-Oxoglutarate + Enzyme N6-(lipoyl)lysine => [Dihydrolipoyllysine-residue succinyltransferase] S-succinyldihydrolipoyllysine. 2-Oxoglutarate + Thiamin diphosphate <=> 3-Carboxy-1-hydroxypropyl-ThPP + CO2 (R00621, EC 1.2.4.2). Catalysed by 2-oxoglutarate dehydrogenase E1 component: KGD1_1 (AKAW2_51464S). Then: 3-Carboxy-1-hydroxypropyl-ThPP + Enzyme N6-(lipoyl)lysine <=> [Dihydrolipoyllysine-residue succinyltransferase] S-succinyldihydrolipoyllysine + Thiamin diphosphate (R03316, EC 1.2.4.2). Catalysed by 2-oxoglutarate dehydrogenase E1 component: KGD1_1. Alternatively: 2-Oxoglutarate + Enzyme N6-(lipoyl)lysine <=> [Dihydrolipoyllysine-residue succinyltransferase] S-succinyldihydrolipoyllysine + CO2 (R01700, EC 1.2.4.2). Catalysed by 2-oxoglutarate dehydrogenase E1 component: KGD1_1.
Step 5: [Dihydrolipoyllysine-residue succinyltransferase] S-succinyldihydrolipoyllysine <=> Succinyl-CoA + Enzyme N6-(dihydrolipoyl)lysine. Succinyl-CoA + Enzyme N6-(dihydrolipoyl)lysine <=> CoA + [Dihydrolipoyllysine-residue succinyltransferase] S-succinyldihydrolipoyllysine (R02570, EC 2.3.1.61). Catalysed by 2-oxoglutarate dehydrogenase E2 component (dihydrolipoamide succinyltransferase): KGD2_2 (AKAW2_52001S), KGD2_1 (AKAW2_80968A).
Step 6: Enzyme N6-(dihydrolipoyl)lysine <=> Enzyme N6-(lipoyl)lysine. Enzyme N6-(dihydrolipoyl)lysine + NAD+ <=> Enzyme N6-(lipoyl)lysine + NADH + H+ (R07618, EC 1.8.1.4). Catalysed by dihydrolipoyl dehydrogenase: LPD1 (AKAW2_11561S).
Step 7: Succinyl-CoA <=> Succinate. GTP + Succinate + CoA <=> GDP + Orthophosphate + Succinyl-CoA (R00432, EC 6.2.1.4). Catalysed by succinyl-CoA synthetase alpha subunit: AKAW2_30715A, TCA8 (AKAW2_70823A); succinyl-CoA synthetase beta subunit: TCA9 (AKAW2_40719S). Alternatively: ITP + Succinate + CoA <=> IDP + Orthophosphate + Succinyl-CoA (R00727, EC 6.2.1.4). Catalysed by succinyl-CoA synthetase alpha subunit: AKAW2_30715A, TCA8; succinyl-CoA synthetase beta subunit: TCA9.
Step 8: Succinate <=> Fumarate. Quinone + Succinate <=> Hydroquinone + Fumarate (R02164, EC 1.3.5.1). Catalysed by succinate dehydrogenase (ubiquinone) flavoprotein subunit: SDH1_1 (AKAW2_10629S), SDH1_3 (AKAW2_11058S); succinate dehydrogenase (ubiquinone) iron-sulfur subunit: SDH2 (AKAW2_41099S); succinate dehydrogenase (ubiquinone) cytochrome b560 subunit: AKAW2_11854A; succinate dehydrogenase (ubiquinone) membrane anchor subunit: SDH4 (AKAW2_10247A).
Step 9: Fumarate <=> (S)-Malate. (S)-Malate <=> Fumarate + H2O (R01082, EC 4.2.1.2). Catalysed by fumarate hydratase, class II: FUM1 (AKAW2_61148A).
Step 10: (S)-Malate <=> Oxaloacetate. (S)-Malate + NAD+ <=> Oxaloacetate + NADH + H+ (R00342, EC 1.1.1.37). Catalysed by malate dehydrogenase: AKAW2_60679S, AKAW2_80643A, MDH1 (AKAW2_11939S).

## Pyruvate oxidation, pyruvate => acetyl-CoA (module M00307, complete in this genome)
Step 1: Pyruvate + Thiamin diphosphate => 2-(alpha-Hydroxyethyl)thiamine diphosphate. Pyruvate + Thiamin diphosphate <=> 2-(alpha-Hydroxyethyl)thiamine diphosphate + CO2 (R00014, EC 1.2.4.1). Catalysed by pyruvate dehydrogenase E1 component subunit alpha: AKAW2_80416S, PDA1 (AKAW2_11341A); pyruvate dehydrogenase E1 component subunit beta: PDB1 (AKAW2_20207A).
Step 2: 2-(alpha-Hydroxyethyl)thiamine diphosphate + Enzyme N6-(lipoyl)lysine <=> [Dihydrolipoyllysine-residue acetyltransferase] S-acetyldihydrolipoyllysine + Thiamin diphosphate (R03270, EC 1.2.4.1). Catalysed by pyruvate dehydrogenase E1 component subunit alpha: AKAW2_80416S, PDA1; pyruvate dehydrogenase E1 component subunit beta: PDB1.
Step 3: [Dihydrolipoyllysine-residue acetyltransferase] S-acetyldihydrolipoyllysine <=> Acetyl-CoA + Enzyme N6-(dihydrolipoyl)lysine. Acetyl-CoA + Enzyme N6-(dihydrolipoyl)lysine <=> CoA + [Dihydrolipoyllysine-residue acetyltransferase] S-acetyldihydrolipoyllysine (R02569, EC 2.3.1.12). Catalysed by pyruvate dehydrogenase E2 component (dihydrolipoyllysine-residue acetyltransferase): LAT1 (AKAW2_11936S).
  Alternative to steps 1-3: Pyruvate => Acetyl-CoA. Pyruvate + CoA + NAD+ <=> Acetyl-CoA + CO2 + NADH + H+ (R00209, EC 1.2.1.104). Catalysed by pyruvate dehydrogenase E1 component subunit alpha: AKAW2_80416S, PDA1; pyruvate dehydrogenase E1 component subunit beta: PDB1; dihydrolipoyl dehydrogenase: LPD1; pyruvate dehydrogenase E2 component (dihydrolipoyllysine-residue acetyltransferase): LAT1.
Step 4: Enzyme N6-(dihydrolipoyl)lysine <=> Enzyme N6-(lipoyl)lysine. Reaction R07618 (LPD1), as in step 6 of module M00009.

## Further reactions
  Acetyl-CoA + Oxaloacetate <=> Citrate. ATP + Citrate + CoA <=> ADP + Orthophosphate + Acetyl-CoA + Oxaloacetate (R00352, EC 2.3.3.8). Catalysed by ATP citrate (pro-S)-lyase: ACL1 (AKAW2_80054A), ACL2 (AKAW2_80055S).
  Oxaloacetate => Phosphoenolpyruvate. ATP + Oxaloacetate <=> ADP + Phosphoenolpyruvate + CO2 (R00341, EC 4.1.1.49). Catalysed by phosphoenolpyruvate carboxykinase (ATP): PCK1 (AKAW2_80226A).
  Pyruvate => Oxaloacetate. ATP + Pyruvate + HCO3- <=> ADP + Orthophosphate + Oxaloacetate (R00344, EC 6.4.1.1). Catalysed by pyruvate carboxylase: AKAW2_51240S.

## Compounds on the reference map, across all species
Pyruvate; Acetyl-CoA; 2-Oxoglutarate; Oxaloacetate; Succinate; Thiamin diphosphate; Phosphoenolpyruvate; Succinyl-CoA; Fumarate; (S)-Malate; Citrate; Isocitrate; cis-Aconitate; 2-(alpha-Hydroxyethyl)thiamine diphosphate; Oxalosuccinate; 3-Carboxy-1-hydroxypropyl-ThPP; Enzyme N6-(lipoyl)lysine; Enzyme N6-(dihydrolipoyl)lysine; [Dihydrolipoyllysine-residue succinyltransferase] S-succinyldihydrolipoyllysine; [Dihydrolipoyllysine-residue acetyltransferase] S-acetyldihydrolipoyllysine

## Modules complete in this genome
  Citrate cycle, first carbon oxidation, oxaloacetate => 2-oxoglutarate (M00010)
  Citrate cycle, second carbon oxidation, 2-oxoglutarate => oxaloacetate (M00011)
  Gluconeogenesis, oxaloacetate => fructose-6P (M00003)
  Citrate cycle (TCA cycle, Krebs cycle) (M00009)
  Pyruvate oxidation, pyruvate => acetyl-CoA (M00307)

## Related pathways
  Glycolysis / Gluconeogenesis; Ascorbate and aldarate metabolism; Fatty acid biosynthesis; Fatty acid elongation; Fatty acid degradation; Oxidative phosphorylation; Arginine biosynthesis; Alanine, aspartate and glutamate metabolism; Valine, leucine and isoleucine degradation; Tyrosine metabolism; D-Amino acid metabolism; Glyoxylate and dicarboxylate metabolism
